Pathway: Sulfur metabolism - Haliaeetus albicilla (white-tailed eagle)
KEGG pathway hald00920
Organism: Haliaeetus albicilla (white-tailed eagle) (Eukaryotes > Animals > Birds > Accipitriformes)
The steps and any description are KEGG's general ones. This genome's genes are matched to them by orthology.
Class: Metabolism > Energy metabolism

Sulfur is an essential element for life and the metabolism of organic sulfur compounds plays an important role in the global sulfur cycle. Sulfur occurs in various oxidation states ranging from +6 in sulfate to -2 in sulfide (H2S). Sulfate reduction can occur in both an energy consuming assimilatory pathway and an energy producing dissimilatory pathway. The assimilatory pathway, which is found in a wide range of organisms, produces reduced sulfur compounds for the biosynthesis of S-containing amino acids and does not lead to direct excretion of sulfide. In the dissimilatory pathway, which is restricted to obligatory anaerobic bacterial and archaeal lineages, sulfate (or sulfur) is the terminal electron acceptor of the respiratory chain producing large quantities of inorganic sulfide. Both pathways start from the activation of sulfate by reaction with ATP to form adenylyl sulfate (APS). In the assimilatory pathway APS is converted to 3'-phosphoadenylyl sulfate (PAPS) and then reduced to sulfite, and sulfite is further reduced to sulfide by the assimilatory sulfite reductase. In the dissimilatory pathway APS is directly reduced to sulfite, and sulfite is further reduced to sulfide by the dissimilatory sulfite reductase. The capacity for oxidation of sulfur is quite widespread among bacteria and archaea, comprising phototrophs and chemolithoautotrophs. The SOX (sulfur-oxidation) system is a well-known sulfur oxidation pathway and is found in both photosynthetic and non-photosynthetic sulfur-oxidizing bacteria. Green sulfur bacteria and purple sulfur bacteria carry out anoxygenic photosynthesis with reduced sulfur compounds such as sulfide and elemental sulfur, as well as thiosulfate (in some species with the SOX system), as the electron donor for photoautotrophic growth. In some chemolithoautotrophic sulfur oxidizers (such as Thiobacillus denitrificans), it has been suggested that dissimilatory sulfur reduction enzymes operate in the reverse direction, forming a sulfur oxidation pathway from sulfite to APS and then to sulfate.

## Reactions
- Sulfate <=> Adenylyl sulfate. ATP + Sulfate <=> Diphosphate + Adenylyl sulfate (R00529, EC 2.7.7.4). Catalysed by 3'-phosphoadenosine 5'-phosphosulfate synthase: PAPSS1 (104314616), PAPSS2 (104323703).
- Adenylyl sulfate => 3'-Phosphoadenylyl sulfate. ATP + Adenylyl sulfate <=> ADP + 3'-Phosphoadenylyl sulfate (R00509, EC 2.7.1.25). Catalysed by 3'-phosphoadenosine 5'-phosphosulfate synthase: PAPSS1, PAPSS2.
- 3'-Phosphoadenylyl sulfate => Adenylyl sulfate. 3'-Phosphoadenylyl sulfate + H2O <=> Adenylyl sulfate + Orthophosphate (R00508, EC 3.1.3.7). Catalysed by 3'(2'), 5'-bisphosphate nucleotidase: BPNT1 (104321402); Golgi-resident PAP phosphatase: BPNT2 (104325316).
- Hydrogen sulfide => S-Sulfanylglutathione. Hydrogen sulfide + Glutathione + Quinone <=> S-Sulfanylglutathione + Hydroquinone (R11929, EC 1.8.5.8). Catalysed by eukaryotic sulfide quinone oxidoreductase: SQOR (104311755).
- Methanethiol => Hydrogen sulfide. Methanethiol + Oxygen + H2O <=> Hydrogen sulfide + Formaldehyde + Hydrogen peroxide (R01851, EC 1.8.3.4). Catalysed by methanethiol oxidase: 104311079, SELENBP1 (104315044), 104315330.
- Thiosulfate => Sulfite. Thiosulfate + Cyanide ion <=> Sulfite + Thiocyanate (R01931, EC 2.8.1.1). Catalysed by thiosulfate/3-mercaptopyruvate sulfurtransferase: 104312803, TST (104318904).
